Organism: Desulfomicrobium baculatum DSM 4028. Proteins placed by automatic annotation (unreviewed entries).

Member: lipid IVA 3-deoxy-D-manno-octulosonic acid transferase (EC 2.4.99.12). Genes: Dbac_0135 (C7LT39)
  lipid IVA (E. coli) + CMP-3-deoxy-beta-D-manno-octulosonate = alpha-Kdo-(2->6)-lipid IVA (E. coli) + CMP + H(+) [RHEA:28066]

Pathway: LPS core biosynthesis (bacterial outer membrane biogenesis) in Desulfomicrobium baculatum DSM 4028.
